EMBL GEMs Prevotella marshii DSM 16973 JCM 13450: genome-scale metabolic model of Prevotella marshii DSM 16973 JCM 13450
Built automatically with CarveMe from the RefSeq genome (Machado et al. 2018, PMID 30192979).

The model has 1182 reactions, 904 metabolites and 374 genes. Metabolites by compartment: cytosol 606, periplasm 170, extracellular space 128.
The model file names no subsystems; reactions are grouped by the subsystem or pathway that their identifiers have in BiGG, VMH, KEGG or MetaCyc, so a group may be only a fragment of its pathway.

Subsystems (reactions, genes):
- Exchange and demand reactions: 126, 0
- Cell Envelope Biosynthesis: 119, 32
- Transport, Inner Membrane: 103, 15
- Nucleotide Salvage Pathway: 98, 33
- Glycerophospholipid metabolism: 93, 7
- Cofactor and Prosthetic Group Biosynthesis: 72, 57
- Transport, Outer Membrane Porin: 64, 2
- Transport, extracellular: 41, 11
- Transport: 39, 22
- Alternate Carbon Metabolism: 36, 35
- Membrane Lipid Metabolism: 26, 10
- Purine and Pyrimidine Biosynthesis: 21, 22
- Lipopolysaccharide Biosynthesis / Recycling: 21, 16
- Inorganic Ion Transport and Metabolism: 20, 6
- Tyrosine, Tryptophan, and Phenylalanine Metabolism: 18, 15
- Glycolysis / Gluconeogenesis: 17, 22
- Murein Recycling: 14, 12
- Folate Metabolism: 12, 11
- Methionine Metabolism: 11, 5
- Oxidative Phosphorylation: 11, 10
- Murein Biosynthesis: 11, 6
- Glycine and Serine Metabolism: 9, 7
- Membrane Metabolism: 9, 0
- Cysteine Metabolism: 8, 11
- Transport, Outer Membrane: 7, 1
- Pentose phosphate pathway: 7, 8
- Central Metabolism: 7, 5
- Reactions with no subsystem: 7, 5
- NAD Metabolism: 6, 4
- 4 hydroxyphenylacetate catabolism: 5, 2
- Nitrogen metabolism: 5, 3
- Alanine and Aspartate Metabolism: 5, 4
- Threonine and Lysine Metabolism: 5, 4
- Aromatic Compound degradation: 5, 0
- Fatty Acid Metabolism: 5, 0
- Glutamate metabolism: 5, 5
- Histidine metabolism: 5, 4
- Vitamins and Cofactor Biosynthesis: 5, 2
- Lysine biosynthesis: 4, 2
- Arginine and proline metabolism: 4, 5
- Anaplerotic Reactions: 4, 3
- Tyrosine metabolism: 3, 1
- Pyruvate metabolism: 3, 3
- Fatty Acid Degradation: 3, 2
- Riboflavin metabolism: 3, 3
- Nucleotide Metabolism: 3, 3
- Amino Acid Metabolism: 3, 4
- Pyrimidine metabolism: 3, 3
- Folate biosynthesis: 3, 2
- Fatty acid activation: 3, 2
- Citric Acid Cycle: 3, 4
- Galactose metabolism: 3, 0
- Glycine, serine, alanine, and threonine metabolism: 3, 2
- Valine, leucine, and isoleucine metabolism: 3, 2
- TCA cycle: 3, 3
- PHAs Metabolism: 2, 0
- Butanoate metabolism: 2, 0
- Lipids: 2, 1
- Propanoate metabolism: 2, 3
- Polyprenyl Metabolism: 2, 1
- Glyoxylate and dicarboxylate metabolism: 2, 0
- Methylglyoxal Metabolism: 2, 2
- Fructose and mannose metabolism: 2, 2
- Biomass and maintenance functions: 2, 3
- Gluconeogenesis: 2, 1
- Ubiquinone and other terpenoid-quinone biosynthesis: 1, 1
- Nucleotides: 1, 1
- IMP Biosynthesis: 1, 1
- Purine metabolism: 1, 0
- Redox Metabolism: 1, 0
- Fatty acid synthesis: 1, 0
- Respiratory chain: 1, 2
- Glycine, serine and threonine metabolism: 1, 4
- One carbon pool by folate: 1, 1
- Glyoxylate Metabolism: 1, 1
- Calvin cycle/Pentose phosphate pathway: 1, 0
- Glutathione metabolism: 1, 1
- Nitrite metabolism: 1, 1
- Energy Metabolism: 1, 0
- Amino acids and related molecules: 1, 1
- Starch and sucrose metabolism: 1, 1
- Terpenoid backbone biosynthesis: 1, 0
- Inositol phosphate metabolism: 1, 1
- Nicotinate and nicotinamide metabolism: 1, 1
- Nitrate Reduction Pathway: 1, 0
- Valine, leucine and isoleucine degradation: 1, 0
- Starch metabolism: 1, 1
- Raffinose Metabolism: 1, 1
- Pentose and glucuronate interconversions: 1, 0
- Cofactor Metabolism: 1, 0
- Carbohydrates and related molecules: 1, 0
- FUM transport: 1, 1
- SUC transport: 1, 0
- Lipopolysaccharide biosynthesis: 1, 1
- Thiamine metabolism: 1, 0

Biomass reaction Biomass reaction: 0.000215957 10-Formyltetrahydrofolate + 0.497466 L-Alanine + 0.000215957 S-Adenosyl-L-methionine + 0.286451 L-Arginine + 0.233442 L-Asparagine + 0.233442 L-Aspartate + 52.4155 ATP + 0.00504062 Calcium + 0.00504062 Chloride + 0.000557809 Coenzyme A + 9.68419e-05 Co2+ + 0.129292 CTP + 0.000686609 Cu2+ + 0.0886878 L-Cysteine + 0.0253397 DATP + 0.0261638 DCTP + 0.0261638 DGTP + 0.0253397 DTTP + 0.000215957 Flavin adenine dinucleotide oxidized + 0.00650293 Fe2+ + 0.00756142 Fe3+ + 0.254849 L-Glutamine + 0.254849 L-Glutamate + 0.59329 Glycine + 0.208303 GTP + 47.0666 H2O + 0.0917461 L-Histidine + 0.281354 L-Isoleucine + 0.189029 Potassium + 0.436303 L-Leucine + 0.332324 L-Lysine + 0.148832 L-Methionine + 0.00840103 Magnesium + 0.000215957 5,10-Methylenetetrahydrofolate + 0.000669178 Mn2+ + 9.68419e-05 Menaquinol 8 + 0.00177318 Nicotinamide adenine dinucleotide + 0.000432883 Nicotinamide adenine dinucleotide phosphate + 0.179414 L-Phenylalanine + 0.214074 L-Proline + 0.000215957 Pyridoxal 5'-phosphate + 0.000215957 Riboflavin + 0.208977 L-Serine + 0.004201 Sulfate + 0.000215957 5,6,7,8-Tetrahydrofolate + 0.000215957 Thiamine diphosphate + 0.245675 L-Threonine + 0.0550478 L-Tryptophan + 0.133541 L-Tyrosine + 0.0968419 Undecaprenyl-diphospho-N-acetylmuramoyl-(N-acetylglucosamine)-L-ala-D-glu-meso-2,6-diaminopimeloyl-D-ala-D-ala + 0.139553 UTP + 0.409798 L-Valine + 0.000330231 Zinc => 52.2462 ADP + 52.2462 H+ + 52.242 Phosphate + 0.749462 Diphosphate